L-methionine biosynthesis via salvage pathway in Pontiella desulfatans

Class: Amino-acid biosynthesis. Proteins placed by automatic annotation (unreviewed entries).

Sub-pathway: L-methionine from S-methyl-5-thio-alpha-D-ribose 1-phosphate
Step 1 of 6: S-methyl-5-thioribose-1-phosphate isomerase (EC 5.3.1.23). Genes: mtnA (PDESU_05630, A0A6C2UCT1)
  5-(methylsulfanyl)-alpha-D-ribose 1-phosphate = 5-(methylsulfanyl)-D-ribulose 1-phosphate [RHEA:19989]
